Tricin biosynthesis

Organism: Helianthus annuus
Source: Plant Reactome R-HAN-9609573; GO: flavonoid biosynthetic process (GO:0009813)

Inferred computationally, by protein orthology, from the curated rice pathway; names of forms and residue numbers follow that pathway's proteins.

Parent pathway: Secondary metabolism

Steps (the source gives no order; links and order are inferred where one step's product is used by another):

Step 1: Desaturation of Naringenin
Inputs: naringenin + 2OG + O2
Outputs: apigenin + SUCCA + H2O + CO2
Compartment: cytosol
Enzyme or catalyst: LOC110873193, flavone synthase activity (EC 1.14.20.5)
Where:
  naringenin = (S)-naringenin
  2OG = 2-oxoglutarate(2-)
  SUCCA = succinate(2-)
Leads to: step 2

Step 2: Conversion of apigenein to luteolin
Inputs: NADPH + apigenin + O2
Outputs: H2O + luteolin + NADP+
Compartment: cytosol

Step 3: Conversion of chrysoeriol to selgin
Inputs: Chrysoeriol + O2 + NADPH
Outputs: H2O + Selgin + NADP+
Compartment: cytosol
Enzyme or catalyst: Homologues of CYP75B4 [endoplasmic reticulum membrane], flavonoid 3'-monooxygenase activity (EC 1.14.14.82)
Where:
  Chrysoeriol = 4',5,7-trihydroxy-3'-methoxyflavone
  Selgin = 3'-O-methyltricetin
  Homologues of CYP75B4 = any of LOC110908215, LOC110873618, LOC110908322

Participating genes (4): LOC110873193, LOC110873618, LOC110908215, LOC110908322